EMBL GEMs Devosia chinhatensis IPL18: Pentose phosphate pathway
Organism: Devosia chinhatensis IPL18
12 reactions and 10 genes.
The model file names no subsystems; reactions are grouped by the subsystem or pathway that their identifiers have in BiGG, VMH, KEGG or MetaCyc, so a group may be only a fragment of its pathway.

reaction | equation | compartment | EC | gene rule | PMID
G6PDH2r: Glucose 6-phosphate dehydrogenase | D-Glucose 6-phosphate + NADP+ ⇌ 6-phospho-D-glucono-1,5-lactone + H+ + NADPH | cytosol | 1.1.1.49 | WP_046103429.1 | -
PGL: 6-phosphogluconolactonase | 6-phospho-D-glucono-1,5-lactone + H2O → 6-Phospho-D-gluconate + H+ | cytosol | 3.1.1.31 | WP_046103430.1 | -
EDD: 6-phosphogluconate dehydratase | 6-Phospho-D-gluconate → 2-Dehydro-3-deoxy-D-gluconate 6-phosphate + H2O | cytosol | 4.2.1.12 | WP_046103431.1 | -
EDA: 2-dehydro-3-deoxy-phosphogluconate aldolase | 2-Dehydro-3-deoxy-D-gluconate 6-phosphate → Glyceraldehyde 3-phosphate + Pyruvate | cytosol | 4.1.2.55 | WP_046105580.1 | -
TALA: Transaldolase | Glyceraldehyde 3-phosphate + Sedoheptulose 7-phosphate ⇌ D-Erythrose 4-phosphate + D-Fructose 6-phosphate | cytosol | 2.2.1.2 | WP_046103360.1 | -
TKT2: Transketolase | D-Erythrose 4-phosphate + D-Xylulose 5-phosphate ⇌ D-Fructose 6-phosphate + Glyceraldehyde 3-phosphate | cytosol | 2.2.1.1 | WP_046105431.1 | -
TKT1: Transketolase | Alpha-D-Ribose 5-phosphate + D-Xylulose 5-phosphate ⇌ Glyceraldehyde 3-phosphate + Sedoheptulose 7-phosphate | cytosol | 2.2.1.1 | WP_046105431.1 | -
GND: Phosphogluconate dehydrogenase | 6-Phospho-D-gluconate + NADP+ → CO2 + NADPH + D-Ribulose 5-phosphate | cytosol | 1.1.1.44 | WP_046104519.1 | -
RPE: Ribulose 5-phosphate 3-epimerase | D-Ribulose 5-phosphate ⇌ D-Xylulose 5-phosphate | cytosol | 5.1.3.1 | WP_046105168.1 | -
RPI: Ribose-5-phosphate isomerase | Alpha-D-Ribose 5-phosphate ⇌ D-Ribulose 5-phosphate | cytosol | 5.3.1.6 | WP_084619913.1 | -
G6PI: Glucose 6 phosphate isomerase | D-Glucose 6-phosphate ⇌ Beta D glucose 6 phosphate | cytosol | 5.3.1.9 | WP_046104394.1 | -
G6PBDH: Beta-D-Glucose-6-phosphate NADP+ 1-oxoreductase | NADP+ + Beta D glucose 6 phosphate → 6-phospho-D-glucono-1,5-lactone + H+ + NADPH | cytosol | 1.1.1.49 | WP_046103429.1 | -